A KEGG organism pathway
Organism: Microbacterium hominis (Prokaryotes > Bacteria > Actinomycetota > Microbacterium)
The steps and any description are KEGG's general ones. This genome's genes are matched to them by orthology.

Reaction sequence 1 (genes listed for only part of it)
(1) D-Glucose 1-phosphate => dTDP-glucose. dTTP + D-Glucose 1-phosphate <=> Diphosphate + dTDP-glucose (R02328, EC 2.7.7.24). Catalysed by glucose-1-phosphate thymidylyltransferase: rfbA (CXR34_13785).
(2) dTDP-glucose => dTDP-4-oxo-6-deoxy-D-glucose. dTDP-glucose <=> dTDP-4-oxo-6-deoxy-D-glucose + H2O (R06513, EC 4.2.1.46). Catalysed by dTDP-glucose 4,6-dehydratase: rfbB (CXR34_13790).
(3) dTDP-4-oxo-6-deoxy-D-glucose <=> dTDP-4-dehydro-beta-L-rhamnose (R06514, EC 5.1.3.13). Catalysed by dTDP-4-dehydrorhamnose 3,5-epimerase: CXR34_13810.
(4) dTDP-4-dehydro-beta-L-rhamnose => dTDP-L-rhamnose. Reaction R02777. No gene is listed for this step.

Further reactions
- dTDP-6-deoxy-beta-L-talose <=> dTDP-L-rhamnose (R10279, EC 5.1.3.25). Catalysed by dTDP-L-rhamnose 4-epimerase: CXR34_13765.

Compounds on the reference map, across all species
D-Glucose 1-phosphate; dTDP-4-dehydro-beta-L-rhamnose; dTDP-glucose; dTDP-6-deoxy-beta-L-talose; dTDP-L-rhamnose; dTDP-4-amino-4,6-dideoxy-D-glucose; dTDP-D-glucuronate; dTDP-3,4-dioxo-2,6-dideoxy-D-glucose; dTDP-D-fucose; dTDP-4-dimethylamino-4,6-dideoxy-5-C-methyl-D-allose; dTDP-4-oxo-5-C-methyl-L-rhamnose; dTDP-4-amino-4,6-dideoxy-5-C-methyl-D-allose; dTDP-4-oxo-6-deoxy-D-glucose; dTDP-3-oxo-6-deoxy-D-glucose; dTDP-3-oxo-4,6-dideoxy-D-glucose; dTDP-3-amino-3,4,6-trideoxy-D-glucose; dTDP-D-desosamine; dTDP-6-deoxy-D-allose; dTDP-3-methyl-4-oxo-2,6-dideoxy-L-allose; dTDP-L-mycarose; Maltol; dTDP-L-megosamine; dTDP-L-olivose; dTDP-L-oleandrose; dTDP-4-oxo-2,6-dideoxy-D-glucose; dTDP-3-amino-3,6-dideoxy-D-glucose; dTDP-4-oxo-6-deoxy-D-allose; dTDP-4-oxo-2,6-dideoxy-L-mannose; dTDP-4-oxo-2,6-dideoxy-D-allose; dTDP-D-mycaminose; dTDP-3-amino-2,3,6-trideoxy-4-keto-D-glucose; dTDP-5-dimethyl-L-lyxose; dTDP-3-oxo-2,6-dideoxy-D-glucose; dTDP-2,6-dideoxy-D-kanosamine; dTDP-D-angolosamine; dTDP-4-oxo-2,3,6-trideoxy-D-glucose; dTDP-4-amino-2,3,4,6-tetradeoxy-D-glucose; dTDP-D-forosamine; dTDP-3-methyl-4-oxo-2,6-dideoxy-D-glucose; dTDP-3-amino-3,6-dideoxy-alpha-D-galactopyranose; dTDP-3-dimethylamino-3,6-dideoxy-alpha-D-galactopyranose; dTDP-3-dehydro-6-deoxy-alpha-D-galactopyranose; dTDP-3-acetamido-3,6-dideoxy-alpha-D-galactopyranose; dTDP-alpha-D-fucofuranose; dTDP-3-O-methyl-4-oxo-2,6-dideoxy-L-mannose; dTDP-3-N,N-dimethylamino-2,3,6-trideoxy-4-keto-D-glucose; dTDP-3-N,N-dimethylamino-4-oxo-2,3,6-trideoxy-L-allose; dTDP-4-hydroxyamino-4,6-dideoxy-alpha-D-glucose; dTDP-4-deoxy-4-thio-alpha-D-digitoxose; dTDP-3-O-methyl-beta-L-rhamnose; dTDP-4-oxo-alpha-D-xylose; dTDP-4-oxo-2-deoxy-alpha-D-pentos-2-ene; dTDP-4-oxo-2-deoxy-beta-L-xylose; dTDP-4-amino-2,4-dideoxy-beta-L-xylose; dTDP-4-methylamino-2,4-dideoxy-beta-L-xylose; dTDP-4-ethylamino-3-O-methyl-2,4-dideoxy-L-threo-pentopyranose; dTDP-3-methyl-4-oxo-alpha-D-ribopyranose; dTDP-madurosamine

Name of this pathway: Polyketide sugar unit biosynthesis - Microbacterium hominis
KEGG pathway mhos00523
Class: Metabolism > Metabolism of terpenoids and polyketides

Related pathways
- Novobiocin biosynthesis; Amino sugar and nucleotide sugar metabolism; Streptomycin biosynthesis
